Photosynthesis > photophosphorylation > cytochrome b6/f complex > assembly > CCS cytochrome f/c6 maturation system (system II) > assembly factor (Ccs5/CcdA)
Zoysia japonica ssp. nagirizaki, MapMan bin assignment (PLAZA 5.0)

Identifier: 1.1.2.9.2.3
Parent bin: Photosynthesis > photophosphorylation > cytochrome b6/f complex > assembly > CCS cytochrome f/c6 maturation system (system II)

Genes assigned to this bin (1):
- Zjn_sc00097.1.g01910.1.sm.mkhc
